eugenol and isoeugenol biosynthesis

Organism: Zea mays M162W
Source: MaizeGDB_E2P2_M162W E2P2 pathway table (computationally predicted pathway/genome database)

Identifier: PWY-5859
Pathway class: Cinnamate Biosynthesis
Linked pathways: coniferyl alcohol -> phenylpropanoid biosynthesis
Evidence in the reference record: computational

Summary (from the reference record of this pathway):
Eugenol and isoeugenol are scent volatiles of the phenylpropene type that plants emit as attractants and in defense. The phenylpropenes have a phenyl ring with a propenyl side chain derived from coumaryl, coniferyl and sinapyl alcohol which precursors of the lignin biosynthetic pathway [PMID 17912370]. Eugenol has been in the forefront of the spice trade since ancient times, the food-preserving and analgesic properties of eugenol-rich clove has led discoveries of new nations and trade routes. The characteristic scent of basil plant is due to the volatile eugenol, produced by the enzyme eugenol synthase [PMID 17912370]. The antimicrobial properties of neutrophils are shown to be inhibited by eugenol [PMID 18215676]. Different plants emit them in combinations of varying amounts which imparts the distinctive aromas of flowers, in Clarkia the flowers emit an equal mixture of eugenol and isogenol giving them strong scents [PMID 18208524] and in Petunia the flowers emit more isoeugenol and small amounts of eugenol having odor similar to freshly cut herbs. The emission of these scent volatiles are diurnal in Petunia, the maximum being at midnight [PMID 17241449].

Reaction steps:
1. coniferyl alcohol + acetyl-CoA => coniferyl acetate + coenzyme A (EC 2.3.1.224; RXN-9244)
   no enzyme is linked to this step in the database
2. coniferyl acetate + NADPH => isoeugenol + acetate + NADP+ (EC 1.1.1.319; RXN-9246)
   no enzyme is linked to this step in the database
3. coniferyl acetate + NADPH => eugenol + acetate + NADP+ (EC 1.1.1.318; RXN-9245)
   enzyme: eugenol synthase, encoded by Zm00033ab063110, Zm00033ab359460
   follows step 1

Genes (2): Zm00033ab063110, Zm00033ab359460
